# Primary bile acid biosynthesis - Acanthisitta chloris (rifleman)
KEGG pathway achl00120
Organism: Acanthisitta chloris (rifleman) (Eukaryotes > Animals > Birds > Passeriformes)
The steps and any description are KEGG's general ones. This genome's genes are matched to them by orthology.
Class: Metabolism > Lipid metabolism

beta-Oxidation, peroxisome, tri/dihydroxycholestanoyl-CoA => choloyl/chenodeoxycholoyl-CoA (module M00862, complete in this genome)
1. (25S)-3alpha,7alpha,12alpha-Trihydroxy-5beta-cholestan-26-oyl-CoA => (24E)-3alpha,7alpha,12alpha-Trihydroxy-5beta-cholest-24-enoyl-CoA. (25S)-3alpha,7alpha,12alpha-Trihydroxy-5beta-cholestan-26-oyl-CoA + Acceptor <=> (24E)-3alpha,7alpha,12alpha-Trihydroxy-5beta-cholest-24-enoyl-CoA + Reduced acceptor (R08735, EC 1.17.99.3). Catalysed by 3alpha,7alpha,12alpha-trihydroxy-5beta-cholestanoyl-CoA 24-hydroxylase: ACOX2 (103802722).
2. (24E)-3alpha,7alpha,12alpha-Trihydroxy-5beta-cholest-24-enoyl-CoA => (24R,25R)-3alpha,7alpha,12alpha,24-Tetrahydroxy-5beta-cholestanoyl-CoA. (24R,25R)-3alpha,7alpha,12alpha,24-Tetrahydroxy-5beta-cholestanoyl-CoA <=> (24E)-3alpha,7alpha,12alpha-Trihydroxy-5beta-cholest-24-enoyl-CoA + H2O (R04813, EC 4.2.1.107). Catalysed by (3R)-3-hydroxyacyl-CoA dehydrogenase / 3a,7a,12a-trihydroxy-5b-cholest-24-enoyl-CoA hydratase / enoyl-CoA hydratase 2: HSD17B4 (103806159).
3. (24R,25R)-3alpha,7alpha,12alpha,24-Tetrahydroxy-5beta-cholestanoyl-CoA => 3alpha,7alpha,12alpha-Trihydroxy-5beta-24-oxocholestanoyl-CoA. (24R,25R)-3alpha,7alpha,12alpha,24-Tetrahydroxy-5beta-cholestanoyl-CoA + NAD+ <=> 3alpha,7alpha,12alpha-Trihydroxy-5beta-24-oxocholestanoyl-CoA + NADH + H+ (R04812, EC 1.1.1.-). Catalysed by (3R)-3-hydroxyacyl-CoA dehydrogenase / 3a,7a,12a-trihydroxy-5b-cholest-24-enoyl-CoA hydratase / enoyl-CoA hydratase 2: HSD17B4.
4. 3alpha,7alpha,12alpha-Trihydroxy-5beta-24-oxocholestanoyl-CoA => Choloyl-CoA. Propanoyl-CoA + Choloyl-CoA <=> CoA + 3alpha,7alpha,12alpha-Trihydroxy-5beta-24-oxocholestanoyl-CoA (R03719, EC 2.3.1.176). Catalysed by sterol carrier protein 2: 103808519.
5. New starting compound: (25S)-3alpha,7alpha-Dihydroxy-5beta-cholestanoyl-CoA => (24E)-3alpha,7alpha-Dihydroxy-5beta-cholest-24-enoyl-CoA. (25S)-3alpha,7alpha-Dihydroxy-5beta-cholestanoyl-CoA + Acceptor <=> (24E)-3alpha,7alpha-Dihydroxy-5beta-cholest-24-enoyl-CoA + Reduced acceptor (R08740, EC 1.17.99.3). Catalysed by 3alpha,7alpha,12alpha-trihydroxy-5beta-cholestanoyl-CoA 24-hydroxylase: ACOX2.
6. (24E)-3alpha,7alpha-Dihydroxy-5beta-cholest-24-enoyl-CoA => (24R,25R)-3alpha,7alpha,24-Trihydroxy-5beta-cholestanoyl-CoA. (24E)-3alpha,7alpha-Dihydroxy-5beta-cholest-24-enoyl-CoA + H2O <=> (24R,25R)-3alpha,7alpha,24-Trihydroxy-5beta-cholestanoyl-CoA (R04809, EC 4.2.1.107). Catalysed by (3R)-3-hydroxyacyl-CoA dehydrogenase / 3a,7a,12a-trihydroxy-5b-cholest-24-enoyl-CoA hydratase / enoyl-CoA hydratase 2: HSD17B4.
7. (24R,25R)-3alpha,7alpha,24-Trihydroxy-5beta-cholestanoyl-CoA => 3alpha,7alpha-Dihydroxy-5beta-24-oxocholestanoyl-CoA. (24R,25R)-3alpha,7alpha,24-Trihydroxy-5beta-cholestanoyl-CoA + NAD+ <=> 3alpha,7alpha-Dihydroxy-5beta-24-oxocholestanoyl-CoA + NADH + H+ (R04810, EC 1.1.1.-). Catalysed by (3R)-3-hydroxyacyl-CoA dehydrogenase / 3a,7a,12a-trihydroxy-5b-cholest-24-enoyl-CoA hydratase / enoyl-CoA hydratase 2: HSD17B4.
8. 3alpha,7alpha-Dihydroxy-5beta-24-oxocholestanoyl-CoA => Chenodeoxycholoyl-CoA. Propanoyl-CoA + Chenodeoxycholoyl-CoA <=> CoA + 3alpha,7alpha-Dihydroxy-5beta-24-oxocholestanoyl-CoA (R04811, EC 2.3.1.176). Catalysed by sterol carrier protein 2: 103808519.

Bile acid biosynthesis, cholesterol => cholate/chenodeoxycholate (module M00104, partly present)
1. Cholesterol => 7alpha-Hydroxycholesterol. Cholesterol + Oxygen + [Reduced NADPH---hemoprotein reductase] <=> 7alpha-Hydroxycholesterol + [Oxidized NADPH---hemoprotein reductase] + H2O (R01463, EC 1.14.14.23). Catalysed by cholesterol 7alpha-monooxygenase: 103801952.
2. 7alpha-Hydroxycholesterol => 7alpha-Hydroxycholest-4-en-3-one. 7alpha-Hydroxycholesterol + NAD+ <=> 7alpha-Hydroxycholest-4-en-3-one + NADH + H+ (R04263, EC 1.1.1.181). Catalysed by cholest-5-ene-3beta,7alpha-diol 3beta-dehydrogenase: HSD3B7 (103801496).
3. 7alpha-Hydroxycholest-4-en-3-one => 4-Cholesten-7alpha,12alpha-diol-3-one. 7alpha-Hydroxycholest-4-en-3-one + [Reduced NADPH---hemoprotein reductase] + Oxygen <=> 4-Cholesten-7alpha,12alpha-diol-3-one + [Oxidized NADPH---hemoprotein reductase] + H2O (R04826, EC 1.14.14.139). Catalysed by sterol 12-alpha-hydroxylase: 103806276.
4. 4-Cholesten-7alpha,12alpha-diol-3-one => 7alpha,12alpha-Dihydroxy-5beta-cholestan-3-one. 7alpha,12alpha-Dihydroxy-5beta-cholestan-3-one + NADP+ <=> 4-Cholesten-7alpha,12alpha-diol-3-one + NADPH + H+ (R04823, EC 1.3.1.3). Catalysed by 3-oxo-5-beta-steroid 4-dehydrogenase: AKR1D1 (103799941).
5. 7alpha,12alpha-Dihydroxy-5beta-cholestan-3-one => 3alpha,7alpha,12alpha-Trihydroxy-5beta-cholestane. Reaction R04824 or R04825. No gene is listed for this step.
6. 3alpha,7alpha,12alpha-Trihydroxy-5beta-cholestane => 3alpha,7alpha,12alpha,26-Tetrahydroxy-5beta-cholestane. 3alpha,7alpha,12alpha-Trihydroxy-5beta-cholestane + Oxygen + 2 H+ + 2 Reduced adrenal ferredoxin <=> 3alpha,7alpha,12alpha,26-Tetrahydroxy-5beta-cholestane + H2O + 2 Oxidized adrenal ferredoxin (R04807, EC 1.14.15.15). Catalysed by cholestanetriol 26-monooxygenase: 103804610.
7. 3alpha,7alpha,12alpha,26-Tetrahydroxy-5beta-cholestane <=> 3alpha,7alpha,12alpha-Trihydroxy-5beta-cholestan-26-al (R08759, EC 1.14.15.15). Catalysed by cholestanetriol 26-monooxygenase: 103804610.
8. 3alpha,7alpha,12alpha-Trihydroxy-5beta-cholestan-26-al => 3alpha,7alpha,12alpha-Trihydroxy-5beta-cholestanoate. 3alpha,7alpha,12alpha-Trihydroxy-5beta-cholestan-26-al + Oxygen + 2 H+ + 2 Reduced adrenal ferredoxin <=> 3alpha,7alpha,12alpha-Trihydroxy-5beta-cholestanoate + H2O + 2 Oxidized adrenal ferredoxin (R08761, EC 1.14.15.15). Catalysed by cholestanetriol 26-monooxygenase: 103804610.
9. 3alpha,7alpha,12alpha-Trihydroxy-5beta-cholestanoate => (25R)-3alpha,7alpha,12alpha-Trihydroxy-5beta-cholestan-26-oyl-CoA. Reaction R08733. No gene is listed for this step.
10. (25R)-3alpha,7alpha,12alpha-Trihydroxy-5beta-cholestan-26-oyl-CoA <=> (25S)-3alpha,7alpha,12alpha-Trihydroxy-5beta-cholestan-26-oyl-CoA (R08734, EC 5.1.99.4). Catalysed by alpha-methylacyl-CoA racemase: AMACR (103810801).
11. (25S)-3alpha,7alpha,12alpha-Trihydroxy-5beta-cholestan-26-oyl-CoA => (24E)-3alpha,7alpha,12alpha-Trihydroxy-5beta-cholest-24-enoyl-CoA. Reaction R08735 (ACOX2), as in step 1 of module M00862.
12. (24E)-3alpha,7alpha,12alpha-Trihydroxy-5beta-cholest-24-enoyl-CoA => (24R,25R)-3alpha,7alpha,12alpha,24-Tetrahydroxy-5beta-cholestanoyl-CoA. Reaction R04813 (HSD17B4), as in step 2 of module M00862.
13. (24R,25R)-3alpha,7alpha,12alpha,24-Tetrahydroxy-5beta-cholestanoyl-CoA => 3alpha,7alpha,12alpha-Trihydroxy-5beta-24-oxocholestanoyl-CoA. Reaction R04812 (HSD17B4), as in step 3 of module M00862.
14. 3alpha,7alpha,12alpha-Trihydroxy-5beta-24-oxocholestanoyl-CoA => Choloyl-CoA. Reaction R03719 (103808519), as in step 4 of module M00862.
15. Choloyl-CoA => Cholic acid. Choloyl-CoA + H2O <=> Cholic acid + CoA (R07296, EC 3.1.2.27). Catalysed by bile acid-CoA:amino acid N-acyltransferase: BAAT (103805502); acyl-CoA thioesterase 8: ACOT8 (103797652).
16. From the product of step 2: 7alpha-Hydroxycholest-4-en-3-one => 7alpha-Hydroxy-5beta-cholestan-3-one. 7alpha-Hydroxy-5beta-cholestan-3-one + NADP+ <=> 7alpha-Hydroxycholest-4-en-3-one + NADPH + H+ (R04817, EC 1.3.1.3). Catalysed by 3-oxo-5-beta-steroid 4-dehydrogenase: AKR1D1.
17. 7alpha-Hydroxy-5beta-cholestan-3-one => 3alpha,7alpha-Dihydroxy-5beta-cholestane. Reaction R04818 or R04819. No gene is listed for this step.
18. 3alpha,7alpha-Dihydroxy-5beta-cholestane => 3alpha,7alpha,26-Trihydroxy-5beta-cholestane. 3alpha,7alpha-Dihydroxy-5beta-cholestane + Oxygen + 2 H+ + 2 Reduced adrenal ferredoxin <=> 3alpha,7alpha,26-Trihydroxy-5beta-cholestane + H2O + 2 Oxidized adrenal ferredoxin (R04806, EC 1.14.15.15). Catalysed by cholestanetriol 26-monooxygenase: 103804610.
19. 3alpha,7alpha,26-Trihydroxy-5beta-cholestane <=> 3alpha,7alpha-Dihydroxy-5beta-cholestan-26-al (R08758, EC 1.14.15.15). Catalysed by cholestanetriol 26-monooxygenase: 103804610.
20. 3alpha,7alpha-Dihydroxy-5beta-cholestan-26-al => 3alpha,7alpha-Dihydroxy-5beta-cholestanate. 3alpha,7alpha-Dihydroxy-5beta-cholestan-26-al + Oxygen + 2 H+ + 2 Reduced adrenal ferredoxin <=> 3alpha,7alpha-Dihydroxy-5beta-cholestanate + H2O + 2 Oxidized adrenal ferredoxin (R08760, EC 1.14.15.15). Catalysed by cholestanetriol 26-monooxygenase: 103804610.
21. 3alpha,7alpha-Dihydroxy-5beta-cholestanate => (25R)-3alpha,7alpha-Dihydroxy-5beta-cholestanoyl-CoA. Reaction R08738. No gene is listed for this step.
22. (25R)-3alpha,7alpha-Dihydroxy-5beta-cholestanoyl-CoA <=> (25S)-3alpha,7alpha-Dihydroxy-5beta-cholestanoyl-CoA (R08739, EC 5.1.99.4). Catalysed by alpha-methylacyl-CoA racemase: AMACR.
23. (25S)-3alpha,7alpha-Dihydroxy-5beta-cholestanoyl-CoA => (24E)-3alpha,7alpha-Dihydroxy-5beta-cholest-24-enoyl-CoA. Reaction R08740 (ACOX2), as in step 5 of module M00862.
24. (24E)-3alpha,7alpha-Dihydroxy-5beta-cholest-24-enoyl-CoA => (24R,25R)-3alpha,7alpha,24-Trihydroxy-5beta-cholestanoyl-CoA. Reaction R04809 (HSD17B4), as in step 6 of module M00862.
25. (24R,25R)-3alpha,7alpha,24-Trihydroxy-5beta-cholestanoyl-CoA => 3alpha,7alpha-Dihydroxy-5beta-24-oxocholestanoyl-CoA. Reaction R04810 (HSD17B4), as in step 7 of module M00862.
26. 3alpha,7alpha-Dihydroxy-5beta-24-oxocholestanoyl-CoA => Chenodeoxycholoyl-CoA. Reaction R04811 (103808519), as in step 8 of module M00862.
27. Chenodeoxycholoyl-CoA => Chenodeoxycholate. Chenodeoxycholate + CoA <=> Chenodeoxycholoyl-CoA + H2O (R03974, EC 3.1.2.27). Catalysed by bile acid-CoA:amino acid N-acyltransferase: BAAT; acyl-CoA thioesterase 8: ACOT8.

Conjugated bile acid biosynthesis, cholate => taurocholate/glycocholate (module M00106, partly present)
1. Cholic acid => Choloyl-CoA. Reaction R02794. No gene is listed for this step.
2. Choloyl-CoA => Taurocholate. Choloyl-CoA + Taurine <=> CoA + Taurocholate (R03720, EC 2.3.1.65). Catalysed by bile acid-CoA:amino acid N-acyltransferase: BAAT.
3. From the product of step 1: Choloyl-CoA => Glycocholate. Choloyl-CoA + Glycine <=> CoA + Glycocholate (R03718, EC 2.3.1.65). Catalysed by bile acid-CoA:amino acid N-acyltransferase: BAAT.

Further reactions
Cholesterol => Cerebrosterol. Cholesterol + [Reduced NADPH---hemoprotein reductase] + Oxygen <=> Cerebrosterol + [Oxidized NADPH---hemoprotein reductase] + H2O (R07207, EC 1.14.14.25). Catalysed by cholesterol 24-hydroxylase: 103810129.
Cerebrosterol => (24S)-Cholest-5-ene-3beta,7alpha,24-triol. Cerebrosterol + [Reduced NADPH---hemoprotein reductase] + Oxygen <=> (24S)-Cholest-5-ene-3beta,7alpha,24-triol + [Oxidized NADPH---hemoprotein reductase] + H2O (R07208, EC 1.14.14.26). Catalysed by 24-hydroxycholesterol 7alpha-hydroxylase: 103804512.
(24S)-Cholest-5-ene-3beta,7alpha,24-triol => 7alpha,24-Dihydroxy-4-cholesten-3-one. (24S)-Cholest-5-ene-3beta,7alpha,24-triol + NAD+ <=> 7alpha,24-Dihydroxy-4-cholesten-3-one + NADH + H+ (R08721, EC 1.1.1.181). Catalysed by cholest-5-ene-3beta,7alpha-diol 3beta-dehydrogenase: HSD3B7.
Cholesterol => 25-Hydroxycholesterol. Cholesterol + Reduced acceptor + Oxygen <=> 25-Hydroxycholesterol + Acceptor + H2O (R07218, EC 1.14.99.38). Catalysed by cholesterol 25-hydroxylase: CH25H (103805524).
25-Hydroxycholesterol => Cholest-5-ene-3beta,7alpha,25-triol. 25-Hydroxycholesterol + [Reduced NADPH---hemoprotein reductase] + Oxygen <=> Cholest-5-ene-3beta,7alpha,25-triol + [Oxidized NADPH---hemoprotein reductase] + H2O (R07209, EC 1.14.14.29). Catalysed by 25/26-hydroxycholesterol 7alpha-hydroxylase: 103804272.
Cholest-5-ene-3beta,7alpha,25-triol => 7alpha,25-Dihydroxy-4-cholesten-3-one. Cholest-5-ene-3beta,7alpha,25-triol + NAD+ <=> 7alpha,25-Dihydroxy-4-cholesten-3-one + NADH + H+ (R08723, EC 1.1.1.181). Catalysed by cholest-5-ene-3beta,7alpha-diol 3beta-dehydrogenase: HSD3B7.
Cholesterol => Cholest-5-ene-3beta,26-diol. Cholesterol + Oxygen + 2 H+ + 2 Reduced adrenal ferredoxin <=> Cholest-5-ene-3beta,26-diol + H2O + 2 Oxidized adrenal ferredoxin (R08505, EC 1.14.15.15). Catalysed by cholestanetriol 26-monooxygenase: 103804610.
Cholest-5-ene-3beta,26-diol => 7alpha,27-Dihydroxycholesterol. Cholest-5-ene-3beta,26-diol + [Reduced NADPH---hemoprotein reductase] + Oxygen <=> 7alpha,27-Dihydroxycholesterol + [Oxidized NADPH---hemoprotein reductase] + H2O (R07372, EC 1.14.14.23, 1.14.14.29). Catalysed by cholesterol 7alpha-monooxygenase: 103801952; 25/26-hydroxycholesterol 7alpha-hydroxylase: 103804272.
7alpha,27-Dihydroxycholesterol => 7alpha,26-Dihydroxy-4-cholesten-3-one. 7alpha,27-Dihydroxycholesterol + NAD+ <=> 7alpha,26-Dihydroxy-4-cholesten-3-one + NADH + H+ (R08724, EC 1.1.1.181). Catalysed by cholest-5-ene-3beta,7alpha-diol 3beta-dehydrogenase: HSD3B7.
3beta-Hydroxy-5-cholestenoate => 3beta,7alpha-Dihydroxy-5-cholestenoate. 3beta-Hydroxy-5-cholestenoate + Oxygen + NADPH + H+ <=> 3beta,7alpha-Dihydroxy-5-cholestenoate + NADP+ + H2O (R08727, EC 1.14.14.29). Catalysed by 25/26-hydroxycholesterol 7alpha-hydroxylase: 103804272.
3beta,7alpha-Dihydroxy-5-cholestenoate => 7alpha-Hydroxy-3-oxo-4-cholestenoate. 3beta,7alpha-Dihydroxy-5-cholestenoate + NAD+ <=> 7alpha-Hydroxy-3-oxo-4-cholestenoate + NADH + H+ (R08728, EC 1.1.1.181). Catalysed by cholest-5-ene-3beta,7alpha-diol 3beta-dehydrogenase: HSD3B7.
3alpha,7alpha-Dihydroxy-5beta-cholestane => 3alpha,7alpha,12alpha-Trihydroxy-5beta-cholestane. 3alpha,7alpha-Dihydroxy-5beta-cholestane + [Reduced NADPH---hemoprotein reductase] + Oxygen <=> 3alpha,7alpha,12alpha-Trihydroxy-5beta-cholestane + [Oxidized NADPH---hemoprotein reductase] + H2O (R07204, EC 1.14.14.139). Catalysed by sterol 12-alpha-hydroxylase: 103806276.
Glycine + Chenodeoxycholoyl-CoA => Glycochenodeoxycholate. Chenodeoxycholoyl-CoA + Glycine <=> Glycochenodeoxycholate + CoA (R08744, EC 2.3.1.65). Catalysed by bile acid-CoA:amino acid N-acyltransferase: BAAT.
Taurine + Chenodeoxycholoyl-CoA => Taurochenodeoxycholate. Chenodeoxycholoyl-CoA + Taurine <=> Taurochenodeoxycholate + CoA (R08745, EC 2.3.1.65). Catalysed by bile acid-CoA:amino acid N-acyltransferase: BAAT.

Modules complete in this genome
beta-Oxidation, peroxisome, tri/dihydroxycholestanoyl-CoA => choloyl/chenodeoxycholoyl-CoA (M00862)
